Vitamin B12 metabolism in Lactobacillus apis LMG 26964
Subsystem of AGORA2 Lactobacillus apis LMG 26964, a genome-scale metabolic model of Lactobacillus apis LMG 26964, version 2.01. It holds 6 reactions.
Reactions are grouped by the subsystem they have in other AGORA2 strains.

- ATP + Cobinamide + H+ <=> Adenosyl cobinamide + triphosphate(5-) in the cytoplasm. Cobinamide adenyltransferase (EC 2.5.1.17), no gene assigned.
- Adenosyl cobinamide + ATP => Adenosyl cobinamide phosphate + ADP + H+ in the cytoplasm. Adenosyl cobinamide kinase (EC 2.7.1.156), no gene assigned.
- Adenosyl cobinamide phosphate + GTP + H+ => Adenosine-GDP-cobinamide + Diphosphate in the cytoplasm. Adenosyl cobinamide phosphate guanyltransferase (EC 2.7.1.156), no gene assigned.
- Adenosine-GDP-cobinamide + N1-(alpha-D-ribosyl)-5,6-dimethylbenzimidazole => Adenosylcobalamin + GMP + H+ in the cytoplasm. Adenosylcobalamin 5-phosphate synthase (EC 3.1.3.73), no gene assigned.
- 2 S-Adenosyl-L-methionine + Coproporphyrinogen III => 2 CO2 + 2 5-Deoxyadenosine + 2 L-methionine + Protoporphyrinogen IX in the cytoplasm. Oxygen Independent coproporphyrinogen-III oxidase (EC 1.3.99.22), no gene assigned.
- N1-(5-Phospho-alpha-D-ribosyl)-5,6-dimethylbenzimidazole + H2O => phosphate + N1-(alpha-D-ribosyl)-5,6-dimethylbenzimidazole in the cytoplasm. alpha-ribazole 5-phosphate phosphatase (EC 3.1.3.-), no gene assigned.